Solute transport > carrier-mediated transport > ZIP family > metal cation transporter (ZIP13)
Oryza sativa Kitaake, MapMan bin assignment (PLAZA 5.0)

Identifier: 24.2.11.2
Parent bin: Solute transport > carrier-mediated transport > ZIP family

Genes assigned to this bin (1):
- OsKitaake05g111600
